Carbon fixation pathways in prokaryotes - Candidatus Hydrogenisulfobacillus filiaventi
KEGG pathway hfv00720
Organism: Candidatus Hydrogenisulfobacillus filiaventi (Prokaryotes > Bacteria > Clostridia > Hydrogenisulfobacillus)
Projected from a reference pathway through KEGG orthologs, so not all of it need apply to this organism.
Class: Metabolism > Energy metabolism

[Phosphate acetyltransferase-acetate kinase pathway, acetyl-CoA => acetate (module M00579, complete in this genome)]
Step 1: Acetyl-CoA <=> Acetyl phosphate. Acetyl-CoA + Orthophosphate <=> CoA + Acetyl phosphate (R00230, EC 2.3.1.8). Catalysed by phosphate acetyltransferase: ptb (R50_2475).
Step 2: Acetyl phosphate <=> Acetate. ATP + Acetate <=> ADP + Acetyl phosphate (R00315, EC 2.7.2.1). Catalysed by acetate kinase: ackA (R50_2476).

[Reductive citrate cycle (Arnon-Buchanan cycle) (module M00173, partly present)]
Step 1: Acetyl-CoA => Pyruvate. 2 Reduced ferredoxin + Acetyl-CoA + CO2 + 2 H+ <=> 2 Oxidized ferredoxin + Pyruvate + CoA (R01196, EC 1.2.7.11). Catalysed by 2-oxoglutarate/2-oxoacid ferredoxin oxidoreductase subunit alpha: R50_0484; 2-oxoglutarate/2-oxoacid ferredoxin oxidoreductase subunit beta: R50_0483.
Step 2: Pyruvate => Phosphoenolpyruvate. ATP + Pyruvate + H2O <=> AMP + Phosphoenolpyruvate + Orthophosphate (R00199, EC 2.7.9.2). Catalysed by pyruvate, water dikinase: pps (R50_0058). Alternatively: ATP + Pyruvate + Orthophosphate <=> AMP + Phosphoenolpyruvate + Diphosphate (R00206, EC 2.7.9.1). Catalysed by pyruvate, orthophosphate dikinase: ppdK (R50_2116).
Step 3: Phosphoenolpyruvate => Oxaloacetate. Orthophosphate + Oxaloacetate <=> H2O + Phosphoenolpyruvate + CO2 (R00345, EC 4.1.1.31). Catalysed by phosphoenolpyruvate carboxylase: R50_1538.
Step 4: Oxaloacetate => (S)-Malate. (S)-Malate + NAD+ <=> Oxaloacetate + NADH + H+ (R00342, EC 1.1.1.37). Catalysed by malate dehydrogenase: mdh (R50_0848).
Step 5: (S)-Malate <=> Fumarate. (S)-Malate <=> Fumarate + H2O (R01082, EC 4.2.1.2). Catalysed by fumarate hydratase, class II: fumC (R50_0666), R50_0667.
Step 6: Fumarate <=> Succinate. Quinone + Succinate <=> Hydroquinone + Fumarate (R02164, EC 1.3.5.1). Catalysed by succinate dehydrogenase flavoprotein subunit: sdhA (R50_1456); succinate dehydrogenase iron-sulfur subunit: sdhB (R50_1457); succinate dehydrogenase cytochrome b subunit: sdhC (R50_1459); succinate dehydrogenase membrane anchor subunit: R50_1458.
Step 7: Succinate => Succinyl-CoA. ATP + Succinate + CoA <=> ADP + Orthophosphate + Succinyl-CoA (R00405, EC 6.2.1.5). Catalysed by succinyl-CoA synthetase alpha subunit: sucD (R50_0851); succinyl-CoA synthetase beta subunit: sucC (R50_0850).
Step 8: Succinyl-CoA => 2-Oxoglutarate. 2 Reduced ferredoxin + Succinyl-CoA + CO2 + 2 H+ <=> 2 Oxidized ferredoxin + 2-Oxoglutarate + CoA (R01197, EC 1.2.7.11, 1.2.7.3). Catalysed by 2-oxoglutarate/2-oxoacid ferredoxin oxidoreductase subunit alpha: R50_0484; 2-oxoglutarate/2-oxoacid ferredoxin oxidoreductase subunit beta: R50_0483.
Step 9: 2-Oxoglutarate => Isocitrate. Isocitrate + NADP+ <=> 2-Oxoglutarate + CO2 + NADPH + H+ (R00267, EC 1.1.1.42). Catalysed by isocitrate dehydrogenase: icd (R50_0847).
Step 10: Isocitrate => cis-Aconitate. Isocitrate <=> cis-Aconitate + H2O (R01900, EC 4.2.1.3). Catalysed by aconitate hydratase A / 2-methylisocitrate dehydratase: citB (R50_1285).
Step 11: cis-Aconitate => Citrate. Citrate <=> cis-Aconitate + H2O (R01325, EC 4.2.1.3). Catalysed by aconitate hydratase A / 2-methylisocitrate dehydratase: citB.
Step 12: Citrate => (3S)-Citryl-CoA. Reaction R01322. No gene is listed for this step.
Step 13: (3S)-Citryl-CoA => Oxaloacetate + Acetyl-CoA. Reaction R00354. No gene is listed for this step.

[Further reactions]
* Acetyl-CoA => Malonyl-CoA. ATP + Acetyl-CoA + HCO3- <=> ADP + Orthophosphate + Malonyl-CoA (R00742, EC 6.4.1.2). Catalysed by acetyl-CoA carboxylase, biotin carboxylase subunit: accC (R50_1141).
* CO2 => CO. CO + H2O + 2 Oxidized ferredoxin <=> CO2 + 2 Reduced ferredoxin + 2 H+ (R07157, EC 1.2.7.4). Catalysed by anaerobic carbon-monoxide dehydrogenase catalytic subunit: cooS (R50_0939).
* 10-Formyltetrahydrofolate => 5,10-Methenyltetrahydrofolate. 5,10-Methenyltetrahydrofolate + H2O <=> 10-Formyltetrahydrofolate + H+ (R01655, EC 3.5.4.9). Catalysed by methylenetetrahydrofolate dehydrogenase (NADP+) / methenyltetrahydrofolate cyclohydrolase: folD (R50_1145).
* 5,10-Methenyltetrahydrofolate => 5,10-Methylenetetrahydrofolate. 5,10-Methylenetetrahydrofolate + NADP+ <=> 5,10-Methenyltetrahydrofolate + NADPH (R01220, EC 1.5.1.5). Catalysed by methylenetetrahydrofolate dehydrogenase (NADP+) / methenyltetrahydrofolate cyclohydrolase: folD.
* Acetate => Acetyl-CoA. ATP + Acetate + CoA <=> AMP + Diphosphate + Acetyl-CoA (R00235, EC 6.2.1.1). Catalysed by acetyl-CoA synthetase: acs (R50_0085), R50_2648.

[Modules complete in this genome]
* Phosphate acetyltransferase-acetate kinase pathway, acetyl-CoA => acetate (M00579)
